# LOC101507273 targets

Organism: Cicer arietinum
Source: PlantRegMap
Method: promoter scan with the factor's binding motif, no further support

Genes with the motif in their promoter (1919):
AP2, CDPK1, HP3, LOC101488240, LOC101488269, LOC101488278, LOC101488281, LOC101488293, LOC101488296, LOC101488315, LOC101488323, LOC101488331, LOC101488343, LOC101488353, LOC101488381, LOC101488383, LOC101488391, LOC101488395, LOC101488396, LOC101488410, LOC101488434, LOC101488459, LOC101488470, LOC101488484, LOC101488526,
LOC101488530, LOC101488535, LOC101488544, LOC101488566, LOC101488580, LOC101488617, LOC101488621, LOC101488636, LOC101488640, LOC101488659, LOC101488671, LOC101488678, LOC101488694, LOC101488698, LOC101488699, LOC101488704, LOC101488710, LOC101488736, LOC101488748, LOC101488759, LOC101488784, LOC101488793, LOC101488803, LOC101488813, LOC101488818,
LOC101488850, LOC101488853, LOC101488914, LOC101488928, LOC101488930, LOC101488945, LOC101488951, LOC101488971, LOC101488987, LOC101489007, LOC101489018, LOC101489037, LOC101489080, LOC101489092, LOC101489108, LOC101489143, LOC101489175, LOC101489198, LOC101489223, LOC101489225, LOC101489260, LOC101489309, LOC101489319, LOC101489358, LOC101489361,
LOC101489366, LOC101489428, LOC101489548, LOC101489572, LOC101489595, LOC101489627, LOC101489641, LOC101489654, LOC101489766, LOC101489781, LOC101489783, LOC101489792, LOC101489853, LOC101489902, LOC101489915, LOC101489940, LOC101489958, LOC101489964, LOC101489965, LOC101489977, LOC101490011, LOC101490021, LOC101490054, LOC101490065, LOC101490067,
LOC101490068, LOC101490102, LOC101490106, LOC101490117, LOC101490124, LOC101490182, LOC101490190, LOC101490220, LOC101490258, LOC101490270, LOC101490317, LOC101490320, LOC101490326, LOC101490330, LOC101490371, LOC101490382, LOC101490408, LOC101490411, LOC101490423, LOC101490431, LOC101490441, LOC101490448, LOC101490472, LOC101490500, LOC101490516,
LOC101490528, LOC101490543, LOC101490564, LOC101490610, LOC101490613, LOC101490624, LOC101490626, LOC101490638, LOC101490676, LOC101490704, LOC101490710, LOC101490725, LOC101490753, LOC101490766, LOC101490785, LOC101490801, LOC101490810, LOC101490831, LOC101490876, LOC101490897, LOC101490929, LOC101490950, LOC101490954, LOC101490955, LOC101490966,
LOC101490978, LOC101491007, LOC101491041, LOC101491072, LOC101491076, LOC101491078, LOC101491079, LOC101491096, LOC101491105, LOC101491128, LOC101491145, LOC101491151, LOC101491192, LOC101491205, LOC101491208, LOC101491215, LOC101491226, LOC101491229, LOC101491243, LOC101491245, LOC101491300, LOC101491304, LOC101491343, LOC101491392, LOC101491396,
LOC101491412, LOC101491422, LOC101491429, LOC101491436, LOC101491441, LOC101491464, LOC101491485, LOC101491491, LOC101491504, LOC101491509, LOC101491531, LOC101491548, LOC101491555, LOC101491556, LOC101491570, LOC101491584, LOC101491599, LOC101491638, LOC101491671, LOC101491685, LOC101491706, LOC101491713, LOC101491742, LOC101491751, LOC101491756,
LOC101491767, LOC101491772, LOC101491775, LOC101491820, LOC101491841, LOC101491923, LOC101491936, LOC101491965, LOC101491972, LOC101491975, LOC101491987, LOC101491991, LOC101492023, LOC101492030, LOC101492048, LOC101492065, LOC101492083, LOC101492084, LOC101492093, LOC101492138, LOC101492153, LOC101492160, LOC101492161, LOC101492264, LOC101492265,
LOC101492273, LOC101492276, LOC101492322, LOC101492349, LOC101492387, LOC101492394, LOC101492416, LOC101492418, LOC101492430, LOC101492483, LOC101492488, LOC101492489, LOC101492508, LOC101492527, LOC101492545, LOC101492549, LOC101492585, LOC101492604, LOC101492617, LOC101492669, LOC101492698, LOC101492703, LOC101492706, LOC101492717, LOC101492725,
LOC101492728, LOC101492734, LOC101492743, LOC101492761, LOC101492789, LOC101492799, LOC101492807, LOC101492831, LOC101492877, LOC101492880, LOC101492903, LOC101492910, LOC101492911, LOC101492921, LOC101492927, LOC101492951, LOC101492962, LOC101492964, LOC101492971, LOC101492984, LOC101492988, LOC101493008, LOC101493015, LOC101493039, LOC101493040,
LOC101493047, LOC101493054, LOC101493056, LOC101493087, LOC101493090, LOC101493093, LOC101493124, LOC101493141, LOC101493187, LOC101493261, LOC101493291, LOC101493317, LOC101493318, LOC101493321, LOC101493322, LOC101493324, LOC101493337, LOC101493348, LOC101493354, LOC101493363, LOC101493400, LOC101493408, LOC101493420, LOC101493431, LOC101493436,
LOC101493458, LOC101493476, LOC101493506, LOC101493517, LOC101493519, LOC101493524, LOC101493533, LOC101493534, LOC101493587, LOC101493591, LOC101493633, LOC101493646, LOC101493697, LOC101493707, LOC101493711, LOC101493712, LOC101493729, LOC101493735, LOC101493747, LOC101493756, LOC101493787, LOC101493793, LOC101493800, LOC101493841, LOC101493843,
LOC101493851, LOC101493915, LOC101493963, LOC101493974, LOC101493978, LOC101493985, LOC101493994, LOC101494040, LOC101494060, LOC101494101, LOC101494119, LOC101494131, LOC101494145, LOC101494196, LOC101494210, LOC101494219, LOC101494222, LOC101494225, LOC101494227, LOC101494245, LOC101494282, LOC101494300, LOC101494307, LOC101494311, LOC101494385,
LOC101494396, LOC101494399, LOC101494433, LOC101494439, LOC101494460, LOC101494484, LOC101494498, LOC101494511, LOC101494529, LOC101494547, LOC101494561, LOC101494567, LOC101494573, LOC101494582, LOC101494610, LOC101494623, LOC101494629, LOC101494666, LOC101494667, LOC101494709, LOC101494728, LOC101494733, LOC101494741, LOC101494756, LOC101494757,
LOC101494840, LOC101494870, LOC101494873, LOC101494882, LOC101494890, LOC101494891, LOC101494895, LOC101494905, LOC101494909, LOC101494914, LOC101494929, LOC101494963, LOC101494996, LOC101495018, LOC101495019, LOC101495071, LOC101495073, LOC101495079, LOC101495083, LOC101495108, LOC101495131, LOC101495133, LOC101495209, LOC101495210, LOC101495219,
LOC101495220, LOC101495246, LOC101495250, LOC101495271, LOC101495274, LOC101495285, LOC101495290, LOC101495292, LOC101495304, LOC101495307, LOC101495311, LOC101495330, LOC101495334, LOC101495369, LOC101495373, LOC101495392, LOC101495418, LOC101495428, LOC101495433, LOC101495434, LOC101495451, LOC101495463, LOC101495469, LOC101495473, LOC101495482,
LOC101495487, LOC101495503, LOC101495513, LOC101495519, LOC101495551, LOC101495612, LOC101495618, LOC101495645, LOC101495646, LOC101495663, LOC101495697, LOC101495699, LOC101495703, LOC101495704, LOC101495721, LOC101495731, LOC101495741, LOC101495762, LOC101495777, LOC101495788, LOC101495809, LOC101495811, LOC101495812, LOC101495823, LOC101495827,
LOC101495831, LOC101495848, LOC101495853, LOC101495866, LOC101495869, LOC101495871, LOC101495968, LOC101495974, LOC101496013, LOC101496070, LOC101496084, LOC101496105, LOC101496143, LOC101496148, LOC101496156, LOC101496209, LOC101496218, LOC101496221, LOC101496233, LOC101496240, LOC101496254, LOC101496262, LOC101496274, LOC101496288, LOC101496296,
LOC101496302, LOC101496304, LOC101496309, LOC101496317, LOC101496327, LOC101496343, LOC101496355, LOC101496369, LOC101496415, LOC101496435, LOC101496448, LOC101496501, LOC101496511, LOC101496513, LOC101496515, LOC101496523, LOC101496533, LOC101496540, LOC101496542, LOC101496547, LOC101496551, LOC101496560, LOC101496565, LOC101496566, LOC101496594,
LOC101496639, LOC101496667, LOC101496696, LOC101496715, LOC101496720, LOC101496766, LOC101496783, LOC101496798, LOC101496820, LOC101496845, LOC101496864, LOC101496922, LOC101496929, LOC101496937, LOC101496985, LOC101496995, LOC101496996, LOC101497034, LOC101497065, LOC101497068, LOC101497080, LOC101497087, LOC101497088, LOC101497110, LOC101497116,
LOC101497125, LOC101497160, LOC101497169, LOC101497185, LOC101497186, LOC101497216, LOC101497222, LOC101497243, LOC101497309, LOC101497343, LOC101497361, LOC101497395, LOC101497405, LOC101497420, LOC101497423, LOC101497426, LOC101497459, LOC101497465, LOC101497485, LOC101497499, LOC101497503, LOC101497515, LOC101497518, LOC101497550, LOC101497561,
LOC101497569, LOC101497581, LOC101497582, LOC101497644, LOC101497666, LOC101497667, LOC101497700, LOC101497706, LOC101497755, LOC101497781, LOC101497863, LOC101497877, LOC101497882, LOC101497890, LOC101497914, LOC101497915, LOC101497937, LOC101497944, LOC101497949, LOC101497959, LOC101498015, LOC101498016, LOC101498021, LOC101498059, LOC101498069,
LOC101498103, LOC101498104, LOC101498109, LOC101498113, LOC101498128, LOC101498132, LOC101498169, LOC101498177, LOC101498188, LOC101498212, LOC101498222, LOC101498233, LOC101498256, LOC101498266, LOC101498270, LOC101498274, LOC101498338, LOC101498377, LOC101498383, LOC101498417, LOC101498430, LOC101498434, LOC101498441, LOC101498479, LOC101498485,
LOC101498507, LOC101498514, LOC101498528, LOC101498541, LOC101498555, LOC101498582, LOC101498598, LOC101498607, LOC101498627, LOC101498630, LOC101498651, LOC101498654, LOC101498657, LOC101498664, LOC101498695, LOC101498699, LOC101498740, LOC101498746, LOC101498751, LOC101498765, LOC101498792, LOC101498862, LOC101498865, LOC101498868, LOC101498881,
LOC101498907, LOC101498916, LOC101498934, LOC101498936, LOC101498938, LOC101498940, LOC101498987, LOC101499002, LOC101499007, LOC101499010, LOC101499023, LOC101499030, LOC101499075, LOC101499081, LOC101499094, LOC101499095, LOC101499100, LOC101499105, LOC101499126, LOC101499136, LOC101499144, LOC101499150, LOC101499160, LOC101499162, LOC101499169,
LOC101499181, LOC101499189, LOC101499200, LOC101499202, LOC101499220, LOC101499235, LOC101499267, LOC101499305, LOC101499315, LOC101499321, LOC101499337, LOC101499355, LOC101499371, LOC101499381, LOC101499419, LOC101499450, LOC101499464, LOC101499466, LOC101499469, LOC101499473, LOC101499496, LOC101499512, LOC101499514, LOC101499515, LOC101499523,
LOC101499575, LOC101499592, LOC101499617, LOC101499628, LOC101499647, LOC101499697, LOC101499704, LOC101499712, LOC101499714, LOC101499725, LOC101499742, LOC101499764, LOC101499765, LOC101499780, LOC101499801, LOC101499813, LOC101499821, LOC101499823, LOC101499836, LOC101499838, LOC101499860, LOC101499865, LOC101499884, LOC101499900, LOC101499937,
LOC101499985, LOC101499996, LOC101500009, LOC101500022, LOC101500044, LOC101500059, LOC101500077, LOC101500091, LOC101500120, LOC101500130, LOC101500147, LOC101500176, LOC101500184, LOC101500195, LOC101500215, LOC101500228, LOC101500274, LOC101500276, LOC101500288, LOC101500292, LOC101500327, LOC101500361, LOC101500384, LOC101500423, LOC101500428,
LOC101500442, LOC101500454, LOC101500479, LOC101500525, LOC101500535, LOC101500537, LOC101500552, LOC101500565, LOC101500592, LOC101500653, LOC101500678, LOC101500685, LOC101500688, LOC101500691, LOC101500692, LOC101500712, LOC101500735, LOC101500737, LOC101500782, LOC101500785, LOC101500789, LOC101500797, LOC101500834, LOC101500859, LOC101500874,
LOC101500927, LOC101500935, LOC101500937, LOC101500945, LOC101500954, LOC101500961, LOC101500968, LOC101500971, LOC101500988, LOC101500991, LOC101501038, LOC101501060, LOC101501071, LOC101501082, LOC101501084, LOC101501086, LOC101501091, LOC101501102, LOC101501108, LOC101501149, LOC101501156, LOC101501157, LOC101501169, LOC101501181, LOC101501193,
LOC101501196, LOC101501229, LOC101501234, LOC101501246, LOC101501250, LOC101501283, LOC101501290, LOC101501291, LOC101501296, LOC101501298, LOC101501301, LOC101501302, LOC101501311, LOC101501327, LOC101501337, LOC101501373, LOC101501421, LOC101501432, LOC101501464, LOC101501468, LOC101501471, LOC101501483, LOC101501514, LOC101501587, LOC101501599,
LOC101501601, LOC101501612, LOC101501657, LOC101501663, LOC101501667, LOC101501682, LOC101501684, LOC101501685, LOC101501686, LOC101501730, LOC101501731, LOC101501733, LOC101501747, LOC101501751, LOC101501800, LOC101501805, LOC101501807, LOC101501859, LOC101501879, LOC101501914, LOC101501919, LOC101501925, LOC101501979, LOC101501984, LOC101501987,
LOC101501991, LOC101502000, LOC101502021, LOC101502054, LOC101502058, LOC101502089, LOC101502107, LOC101502114, LOC101502121, LOC101502126, LOC101502137, LOC101502149, LOC101502151, LOC101502180, LOC101502192, LOC101502195, LOC101502214, LOC101502261, LOC101502266, LOC101502306, LOC101502324, LOC101502345, LOC101502379, LOC101502433, LOC101502439,
LOC101502440, LOC101502472, LOC101502477, LOC101502509, LOC101502524, LOC101502525, LOC101502545, LOC101502567, LOC101502591, LOC101502598, LOC101502607, LOC101502632, LOC101502643, LOC101502713, LOC101502715, LOC101502723, LOC101502728, LOC101502745, LOC101502748, LOC101502777, LOC101502815, LOC101502825, LOC101502856, LOC101502879, LOC101502919,
LOC101502922, LOC101502931, LOC101502947, LOC101502950, LOC101502960, LOC101502981, LOC101502995, LOC101503008, LOC101503009, LOC101503021, LOC101503041, LOC101503051, LOC101503056, LOC101503060, LOC101503072, LOC101503122, LOC101503135, LOC101503140, LOC101503167, LOC101503174, LOC101503191, LOC101503193, LOC101503210, LOC101503212, LOC101503240,
LOC101503246, LOC101503255, LOC101503264, LOC101503268, LOC101503280, LOC101503282, LOC101503306, LOC101503316, LOC101503329, LOC101503340, LOC101503350, LOC101503377, LOC101503401, LOC101503405, LOC101503423, LOC101503434, LOC101503478, LOC101503480, LOC101503489, LOC101503497, LOC101503498, LOC101503521, LOC101503569, LOC101503574, LOC101503607,
LOC101503608, LOC101503619, LOC101503625, LOC101503642, LOC101503666, LOC101503668, LOC101503673, LOC101503684, LOC101503710, LOC101503746, LOC101503781, LOC101503786, LOC101503814, LOC101503819, LOC101503837, LOC101503849, LOC101503851, LOC101503888, LOC101503921, LOC101503925, LOC101503938, LOC101503939, LOC101503940, LOC101503977, LOC101503991,
LOC101503998, LOC101504011, LOC101504016, LOC101504019, LOC101504029, LOC101504040, LOC101504057, LOC101504071, LOC101504085, LOC101504113, LOC101504114, LOC101504128, LOC101504171, LOC101504178, LOC101504185, LOC101504199, LOC101504214, LOC101504231, LOC101504233, LOC101504275, LOC101504352, LOC101504359, LOC101504389, LOC101504459, LOC101504481,
LOC101504499, LOC101504516, LOC101504526, LOC101504558, LOC101504589, LOC101504619, LOC101504625, LOC101504661, LOC101504705, LOC101504712, LOC101504728, LOC101504729, LOC101504733, LOC101504759, LOC101504767, LOC101504785, LOC101504793, LOC101504811, LOC101504821, LOC101504824, LOC101504835, LOC101504849, LOC101504890, LOC101504896, LOC101504910,
LOC101504946, LOC101504954, LOC101504955, LOC101504965, LOC101505000, LOC101505004, LOC101505034, LOC101505040, LOC101505049, LOC101505056, LOC101505073, LOC101505084, LOC101505103, LOC101505112, LOC101505124, LOC101505146, LOC101505149, LOC101505154, LOC101505159, LOC101505163, LOC101505169, LOC101505180, LOC101505195, LOC101505209, LOC101505221,
LOC101505225, LOC101505237, LOC101505251, LOC101505256, LOC101505259, LOC101505269, LOC101505279, LOC101505289, LOC101505313, LOC101505323, LOC101505338, LOC101505341, LOC101505349, LOC101505376, LOC101505401, LOC101505403, LOC101505406, LOC101505419, LOC101505447, LOC101505451, LOC101505457, LOC101505487, LOC101505491, LOC101505507, LOC101505536,
LOC101505537, LOC101505550, LOC101505570, LOC101505571, LOC101505576, LOC101505583, LOC101505587, LOC101505597, LOC101505599, LOC101505614, LOC101505615, LOC101505624, LOC101505628, LOC101505629, LOC101505633, LOC101505659, LOC101505689, LOC101505699, LOC101505737, LOC101505744, LOC101505776, LOC101505835, LOC101505836, LOC101505840, LOC101505866,
LOC101505869, LOC101505885, LOC101505890, LOC101505901, LOC101505911, LOC101505927, LOC101505942, LOC101505988, LOC101506052, LOC101506067, LOC101506069, LOC101506085, LOC101506114, LOC101506124, LOC101506140, LOC101506149, LOC101506151, LOC101506173, LOC101506179, LOC101506203, LOC101506216, LOC101506236, LOC101506249, LOC101506253, LOC101506260,
LOC101506264, LOC101506268, LOC101506279, LOC101506284, LOC101506294, LOC101506308, LOC101506321, LOC101506337, LOC101506343, LOC101506384, LOC101506393, LOC101506402, LOC101506420, LOC101506481, LOC101506516, LOC101506525, LOC101506529, LOC101506535, LOC101506557, LOC101506598, LOC101506601, LOC101506639, LOC101506656, LOC101506657, LOC101506669,
LOC101506688, LOC101506689, LOC101506720, LOC101506727, LOC101506742, LOC101506756, LOC101506801, LOC101506812, LOC101506813, LOC101506847, LOC101506865, LOC101506869, LOC101506876, LOC101506886, LOC101506901, LOC101506938, LOC101506946, LOC101506989, LOC101506995, LOC101507024, LOC101507042, LOC101507056, LOC101507064, LOC101507077, LOC101507087,
LOC101507096, LOC101507133, LOC101507141, LOC101507153, LOC101507163, LOC101507201, LOC101507218, LOC101507239, LOC101507247, LOC101507248, LOC101507260, LOC101507263, LOC101507264, LOC101507277, LOC101507288, LOC101507304, LOC101507308, LOC101507311, LOC101507330, LOC101507364, LOC101507376, LOC101507380, LOC101507391, LOC101507404, LOC101507411,
LOC101507440, LOC101507456, LOC101507469, LOC101507481, LOC101507492, LOC101507527, LOC101507536, LOC101507553, LOC101507580, LOC101507588, LOC101507589, LOC101507603, LOC101507635, LOC101507638, LOC101507647, LOC101507649, LOC101507652, LOC101507682, LOC101507694, LOC101507704, LOC101507710, LOC101507752, LOC101507793, LOC101507797, LOC101507810,
LOC101507822, LOC101507836, LOC101507844, LOC101507847, LOC101507858, LOC101507863, LOC101507882, LOC101507883, LOC101507890, LOC101507892, LOC101507896, LOC101507897, LOC101507906, LOC101507921, LOC101507947, LOC101507954, LOC101507990, LOC101508008, LOC101508016, LOC101508018, LOC101508023, LOC101508025, LOC101508029, LOC101508082, LOC101508120,
LOC101508121, LOC101508122, LOC101508131, LOC101508136, LOC101508140, LOC101508144, LOC101508165, LOC101508175, LOC101508201, LOC101508204, LOC101508214, LOC101508221, LOC101508225, LOC101508241, LOC101508263, LOC101508268, LOC101508273, LOC101508274, LOC101508277, LOC101508281, LOC101508283, LOC101508307, LOC101508308, LOC101508315, LOC101508320,
LOC101508328, LOC101508349, LOC101508361, LOC101508428, LOC101508439, LOC101508447, LOC101508455, LOC101508473, LOC101508518, LOC101508527, LOC101508540, LOC101508581, LOC101508600, LOC101508607, LOC101508614, LOC101508629, LOC101508634, LOC101508635, LOC101508637, LOC101508682, LOC101508689, LOC101508702, LOC101508813, LOC101508824, LOC101508838,
LOC101508913, LOC101508929, LOC101508956, LOC101508972, LOC101509019, LOC101509044, LOC101509087, LOC101509115, LOC101509116, LOC101509122, LOC101509128, LOC101509135, LOC101509151, LOC101509200, LOC101509208, LOC101509222, LOC101509237, LOC101509241, LOC101509265, LOC101509273, LOC101509275, LOC101509280, LOC101509283, LOC101509322, LOC101509380,
LOC101509401, LOC101509429, LOC101509437, LOC101509459, LOC101509460, LOC101509482, LOC101509498, LOC101509514, LOC101509519, LOC101509544, LOC101509550, LOC101509565, LOC101509567, LOC101509569, LOC101509576, LOC101509579, LOC101509583, LOC101509602, LOC101509609, LOC101509610, LOC101509612, LOC101509618, LOC101509619, LOC101509645, LOC101509652,
LOC101509657, LOC101509659, LOC101509661, LOC101509669, LOC101509675, LOC101509683, LOC101509716, LOC101509731, LOC101509737, LOC101509746, LOC101509751, LOC101509754, LOC101509755, LOC101509759, LOC101509769, LOC101509771, LOC101509788, LOC101509790, LOC101509829, LOC101509833, LOC101509843, LOC101509854, LOC101509874, LOC101509963, LOC101509971,
LOC101509981, LOC101509985, LOC101509987, LOC101510038, LOC101510047, LOC101510049, LOC101510083, LOC101510085, LOC101510098, LOC101510099, LOC101510136, LOC101510150, LOC101510156, LOC101510160, LOC101510170, LOC101510227, LOC101510234, LOC101510243, LOC101510348, LOC101510359, LOC101510387, LOC101510418, LOC101510430, LOC101510449, LOC101510494,
LOC101510516, LOC101510531, LOC101510599, LOC101510605, LOC101510608, LOC101510660, LOC101510663, LOC101510699, LOC101510710, LOC101510724, LOC101510737, LOC101510738, LOC101510769, LOC101510772, LOC101510776, LOC101510799, LOC101510801, LOC101510815, LOC101510836, LOC101510853, LOC101510889, LOC101510946, LOC101510952, LOC101510955, LOC101511011,
LOC101511025, LOC101511031, LOC101511042, LOC101511047, LOC101511090, LOC101511109, LOC101511125, LOC101511132, LOC101511180, LOC101511192, LOC101511208, LOC101511218, LOC101511219, LOC101511283, LOC101511284, LOC101511288, LOC101511298, LOC101511299, LOC101511301, LOC101511309, LOC101511312, LOC101511325, LOC101511327, LOC101511334, LOC101511336,
LOC101511338, LOC101511350, LOC101511381, LOC101511419, LOC101511427, LOC101511437, LOC101511467, LOC101511473, LOC101511498, LOC101511499, LOC101511504, LOC101511517, LOC101511529, LOC101511536, LOC101511554, LOC101511575, LOC101511605, LOC101511606, LOC101511630, LOC101511632, LOC101511636, LOC101511641, LOC101511674, LOC101511675, LOC101511687,
LOC101511720, LOC101511749, LOC101511753, LOC101511796, LOC101511829, LOC101511841, LOC101511867, LOC101511868, LOC101511869, LOC101511891, LOC101511893, LOC101511895, LOC101511905, LOC101511944, LOC101511953, LOC101511957, LOC101511958, LOC101511966, LOC101511987, LOC101511995, LOC101512019, LOC101512054, LOC101512063, LOC101512064, LOC101512082,
LOC101512142, LOC101512169, LOC101512198, LOC101512207, LOC101512209, LOC101512229, LOC101512249, LOC101512285, LOC101512288, LOC101512320, LOC101512329, LOC101512334, LOC101512382, LOC101512419, LOC101512444, LOC101512447, LOC101512455, LOC101512484, LOC101512500, LOC101512509, LOC101512517, LOC101512532, LOC101512537, LOC101512538, LOC101512546,
LOC101512594, LOC101512602, LOC101512612, LOC101512635, LOC101512637, LOC101512638, LOC101512641, LOC101512668, LOC101512732, LOC101512765, LOC101512766, LOC101512793, LOC101512794, LOC101512828, LOC101512832, LOC101512844, LOC101512888, LOC101512914, LOC101512945, LOC101512960, LOC101512965, LOC101512971, LOC101512983, LOC101512987, LOC101512990,
LOC101513016, LOC101513026, LOC101513049, LOC101513081, LOC101513083, LOC101513098, LOC101513114, LOC101513116, LOC101513149, LOC101513164, LOC101513191, LOC101513198, LOC101513212, LOC101513281, LOC101513302, LOC101513317, LOC101513336, LOC101513341, LOC101513361, LOC101513404, LOC101513421, LOC101513422, LOC101513430, LOC101513436, LOC101513454,
LOC101513455, LOC101513467, LOC101513488, LOC101513515, LOC101513534, LOC101513555, LOC101513569, LOC101513574, LOC101513578, LOC101513585, LOC101513592, LOC101513599, LOC101513628, LOC101513631, LOC101513653, LOC101513699, LOC101513707, LOC101513718, LOC101513723, LOC101513727, LOC101513771, LOC101513795, LOC101513810, LOC101513821, LOC101513842,
LOC101513847, LOC101513863, LOC101513879, LOC101513890, LOC101513915, LOC101513920, LOC101513943, LOC101513951, LOC101513956, LOC101513973, LOC101513986, LOC101514019, LOC101514058, LOC101514064, LOC101514107, LOC101514122, LOC101514170, LOC101514226, LOC101514250, LOC101514320, LOC101514355, LOC101514374, LOC101514386, LOC101514408, LOC101514491,
LOC101514492, LOC101514498, LOC101514546, LOC101514584, LOC101514595, LOC101514598, LOC101514612, LOC101514616, LOC101514624, LOC101514638, LOC101514642, LOC101514669, LOC101514706, LOC101514770, LOC101514792, LOC101514800, LOC101514836, LOC101514845, LOC101514850, LOC101514887, LOC101514894, LOC101514934, LOC101514952, LOC101515009, LOC101515018,
LOC101515025, LOC101515030, LOC101515075, LOC101515087, LOC101515088, LOC101515105, LOC101515120, LOC101515137, LOC101515159, LOC101515165, LOC101515181, LOC101515217, LOC101515221, LOC101515246, LOC101515269, LOC101515306, LOC101515312, LOC101515315, LOC101515328, LOC101515341, LOC101515343, LOC101515368, LOC101515381, LOC101515410, LOC101515421,
LOC101515430, LOC101515432, LOC101515438, LOC101515441, LOC101515482, LOC101515508, LOC101515534, LOC101515547, LOC101515548, LOC101515561, LOC101515563, LOC101515627, LOC101515648, LOC101515667, LOC101515679, LOC101515711, LOC101515726, LOC101515756, LOC101515768, LOC101515774, LOC101515783, LOC101515789, LOC105851046, LOC105851075, LOC105851077,
LOC105851083, LOC105851085, LOC105851096, LOC105851104, LOC105851106, LOC105851121, LOC105851134, LOC105851135, LOC105851136, LOC105851147, LOC105851157, LOC105851163, LOC105851169, LOC105851177, LOC105851184, LOC105851192, LOC105851203, LOC105851212, LOC105851217, LOC105851223, LOC105851232, LOC105851233, LOC105851235, LOC105851248, LOC105851259,
LOC105851275, LOC105851285, LOC105851288, LOC105851312, LOC105851316, LOC105851317, LOC105851327, LOC105851343, LOC105851360, LOC105851361, LOC105851368, LOC105851369, LOC105851378, LOC105851382, LOC105851394, LOC105851401, LOC105851421, LOC105851422, LOC105851439, LOC105851440, LOC105851441, LOC105851443, LOC105851456, LOC105851480, LOC105851515,
LOC105851517, LOC105851527, LOC105851559, LOC105851562, LOC105851567, LOC105851570, LOC105851572, LOC105851594, LOC105851610, LOC105851615, LOC105851617, LOC105851630, LOC105851641, LOC105851673, LOC105851674, LOC105851694, LOC105851701, LOC105851710, LOC105851731, LOC105851737, LOC105851738, LOC105851739, LOC105851748, LOC105851762, LOC105851771,
LOC105851791, LOC105851816, LOC105851834, LOC105851852, LOC105851869, LOC105851883, LOC105851884, LOC105851886, LOC105851897, LOC105851911, LOC105851914, LOC105851948, LOC105851954, LOC105851956, LOC105851960, LOC105851962, LOC105851969, LOC105851971, LOC105851992, LOC105852004, LOC105852012, LOC105852016, LOC105852017, LOC105852018, LOC105852028,
LOC105852034, LOC105852035, LOC105852041, LOC105852058, LOC105852066, LOC105852087, LOC105852095, LOC105852099, LOC105852101, LOC105852102, LOC105852126, LOC105852127, LOC105852140, LOC105852142, LOC105852143, LOC105852146, LOC105852180, LOC105852181, LOC105852186, LOC105852191, LOC105852218, LOC105852221, LOC105852230, LOC105852231, LOC105852235,
LOC105852237, LOC105852242, LOC105852262, LOC105852281, LOC105852287, LOC105852302, LOC105852309, LOC105852319, LOC105852328, LOC105852330, LOC105852337, LOC105852351, LOC105852380, LOC105852381, LOC105852409, LOC105852411, LOC105852413, LOC105852432, LOC105852434, LOC105852437, LOC105852438, LOC105852467, LOC105852468, LOC105852485, LOC105852486,
LOC105852488, LOC105852495, LOC105852512, LOC105852516, LOC105852522, LOC105852528, LOC105852535, LOC105852540, LOC105852542, LOC105852547, LOC105852555, LOC105852561, LOC105852564, LOC105852591, LOC105852599, LOC105852601, LOC105852607, LOC105852615, LOC105852621, LOC105852639, LOC105852649, LOC105852667, LOC105852668, LOC105852688, LOC105852692,
LOC105852703, LOC105852713, LOC105852719, LOC105852721, LOC105852724, LOC105852739, LOC105852741, LOC105852743, LOC105852750, LOC105852752, LOC105852754, LOC105852757, LOC105852762, LOC105852765, LOC105852778, LOC105852791, LOC105852798, LOC105852803, LOC105852808, LOC105852842, LOC105852861, LOC105852864, LOC105852868, LOC105852872, LOC105852881,
LOC105852896, LOC105852900, LOC105852904, LOC105852915, LOC105852948, LOC105852950, LOC105852955, LOC105852982, LOC105852993, LOC105853005, LOC105853025, LOC105853030, LOC105853035, LOC105853058, LOC105853069, LOC105853080, LOC105853093, LOC105853095, LOC105853097, LOC105853098, LOC105853105, LOC105853117, LOC105853122, LOC105853123, LOC105853131,
LOC105853132, LOC105853133, rpl14, RPL24, rpl33, TRNAA-CGC, TRNAA-UGC, TRNAF-GAA, TRNAG-CCC, TRNAG-GCC, TRNAH-GUG, TRNAI-AAU, TRNAR-UCU, TRNAS-GGA, trnS-GGA, UGT73P7, UGT79B24, UGT84F2, ycf3

Product: protein LATERAL ORGAN BOUNDARIES-like
